# RNA biosynthesis > transcriptional regulation > Homeobox  transcription factor superfamily > transcription factor (HD-ZIP IV)

Organism: Physcomitrium patens
Source: MapMan bin assignment (PLAZA 5.0)

Genes assigned to this bin (4):
- LOC112278683 (homeobox-leucine zipper protein HDG2)
- LOC112291528 (homeobox-leucine zipper protein PROTODERMAL FACTOR 2)
- LOC112294737 (homeobox-leucine zipper protein PROTODERMAL FACTOR 2)
- Pp3c1_24020

Identifier: 15.5.3.3
Parent bin: RNA biosynthesis > transcriptional regulation > Homeobox  transcription factor superfamily
